Serine biosynthesis in Nitratiruptor SB155-2

Genome GCF_000010325.1 (Campylobacterota); 3 of 4 orthologous groups present.

- SerA, Phosphoglycerate dehydrogenase (COG0111; EC 1.1.1.95): NIS_RS03650 (WP_012082041.1, 529 aa)
  (2R)-3-phosphoglycerate + NAD(+) = 3-phosphooxypyruvate + NADH + H(+)
- SerB, Phosphoserine phosphatase (COG0560; EC 3.1.3.3): NIS_RS07025 (WP_012082679.1, 207 aa)
  (1) O-phospho-L-serine + H2O = L-serine + phosphate. (2) O-phospho-D-serine + H2O = D-serine + phosphate
- GlyA, Glycine/serine hydroxymethyltransferase (COG0112; EC 2.1.2.1): NIS_RS06310 (WP_012082550.1, 415 aa)
  (6R)-5,10-methylene-5,6,7,8-tetrahydrofolate + glycine + H2O = (6S)-5,6,7,8-tetrahydrofolate + L-serine
Not found in this genome: SerC (COG1932)
